Lipoprotein biosynthesis (diacylglyceryl transfer) in Chlorogloeopsis fritschii PCC 6912

Class: Protein modification. Proteins placed by automatic annotation (unreviewed entries).

Member: phosphatidylglycerol--prolipoprotein diacylglyceryl transferase (EC 2.5.1.145). Genes: lgt (PCC6912_49490, A0A3S0XR58)
  L-cysteinyl-[prolipoprotein] + a 1,2-diacyl-sn-glycero-3-phospho-(1'-sn-glycerol) = an S-1,2-diacyl-sn-glyceryl-L-cysteinyl-[prolipoprotein] + sn-glycerol 1-phosphate + H(+) [RHEA:56712]
